# Protein homeostasis > ubiquitin-proteasome system > 26S proteasome > 20S core particle > alpha-type components > component alpha type-2

Organism: Beta vulgaris subsp. vulgaris
Source: MapMan bin assignment (MapMan store resource 534)

Genes assigned to this bin (1):
- bv9_208290_aypw

Identifier: 19.2.5.1.1.2
Parent bin: Protein homeostasis > ubiquitin-proteasome system > 26S proteasome > 20S core particle > alpha-type components
